Histidine metabolism in Anaerotruncus rubiinfantis MT15
Subsystem of EMBL GEMs Anaerotruncus rubiinfantis MT15, a genome-scale metabolic model of Anaerotruncus rubiinfantis MT15. It holds 10 reactions and 12 genes.
The model file names no subsystems; reactions are grouped by the subsystem or pathway that their identifiers have in BiGG, VMH, KEGG or MetaCyc, so a group may be only a fragment of its pathway.

1. Phosphoribosylpyrophosphate synthetase, EC 2.7.6.1
   ATP + Alpha-D-Ribose 5-phosphate <=> AMP + H+ + 5-Phospho-alpha-D-ribose 1-diphosphate  (cytosol)
   Genes: BN4275_RS01520 [WP_066452893_1] or BN4275_RS16065 [WP_066460034_1]

2. ATP phosphoribosyltransferase, EC 2.4.2.17
   ATP + 5-Phospho-alpha-D-ribose 1-diphosphate => Diphosphate + 1-(5-Phosphoribosyl)-ATP  (cytosol)
   Genes: hisG [WP_066459503_1]

3. Phosphoribosyl-ATP pyrophosphatase, EC 3.6.1.31
   H2O + 1-(5-Phosphoribosyl)-ATP => H+ + Diphosphate + 1-(5-Phosphoribosyl)-AMP  (cytosol)
   Genes: hisI [WP_066459517_1] or hisE [WP_066459519_1]

4. Phosphoribosyl-AMP cyclohydrolase, EC 3.5.4.19
   H2O + 1-(5-Phosphoribosyl)-AMP => 1-(5-Phosphoribosyl)-5-[(5-phosphoribosylamino)methylideneamino]imidazole-4-carboxamide  (cytosol)
   Genes: hisI [WP_066459517_1]

5. 1-(5-phosphoribosyl)-5-[(5-phosphoribosylamino)methylideneamino)imidazole-4-carboxamide isomerase, EC 5.3.1.16
   1-(5-Phosphoribosyl)-5-[(5-phosphoribosylamino)methylideneamino]imidazole-4-carboxamide <=> 5-[(5-phospho-1-deoxyribulos-1-ylamino)methylideneamino]-1-(5-phosphoribosyl)imidazole-4-carboxamide  (cytosol)
   Genes: hisA [WP_066459513_1]

6. Imidazole-glycerol-3-phosphate synthase, EC 4.1.3.-
   L-Glutamine + 5-[(5-phospho-1-deoxyribulos-1-ylamino)methylideneamino]-1-(5-phosphoribosyl)imidazole-4-carboxamide => 5-Amino-1-(5-Phospho-D-ribosyl)imidazole-4-carboxamide + D-erythro-1-(Imidazol-4-yl)glycerol 3-phosphate + L-Glutamate + H+  (cytosol)
   Genes: hisH [WP_066459512_1] and hisF [WP_066459515_1]

7. Imidazoleglycerol-phosphate dehydratase, EC 4.2.1.19
   D-erythro-1-(Imidazol-4-yl)glycerol 3-phosphate => H2O + 3-(Imidazol-4-yl)-2-oxopropyl phosphate  (cytosol)
   Genes: hisB [WP_066459510_1]

8. Histidinol-phosphate transaminase, EC 2.6.1.9
   L-Glutamate + 3-(Imidazol-4-yl)-2-oxopropyl phosphate => 2-Oxoglutarate + L-Histidinol phosphate  (cytosol)
   Genes: BN4275_RS14365 [WP_079988294_1]

9. Histidinol-phosphatase, EC 3.1.3.15
   H2O + L-Histidinol phosphate => L-Histidinol + Phosphate  (cytosol)
   Genes: hisB [WP_066459510_1] or WP_079988339.1

10. Histidinol dehydrogenase, EC 1.1.1.23
   H2O + L-Histidinol + 2 NAD+ => 3 H+ + L-Histidine + 2 NADH  (cytosol)
   Genes: hisD [WP_066459505_1]